Organism: Petunia axillaris
Source: MapMan bin assignment (PLAZA 5.0)

Genes assigned to this bin (2):
- Peaxi162Scf00479g00439
- Peaxi162Scf01056g00019

MapMan bin: Protein biosynthesis > ribosome biogenesis > small ribosomal subunit (SSU) > SSU processome > pre-40S ribosomal subunit nuclear assembly > UtpC module > assembly factor (RRP7)
Identifier: 17.1.3.2.1.4.2
Parent bin: Protein biosynthesis > ribosome biogenesis > small ribosomal subunit (SSU) > SSU processome > pre-40S ribosomal subunit nuclear assembly > UtpC module
